Terpenoid backbone biosynthesis in Bacteroides fluxus YIT 12057
Subsystem of AGORA2 Bacteroides fluxus YIT 12057, a genome-scale metabolic model of Bacteroides fluxus YIT 12057, version 2.01. It holds 14 reactions and 10 genes.

- Glyceraldehyde 3-phosphate + H+ + Pyruvate → CO2 + 1-deoxy-D-xylulose 5-phosphate in the cytosol. 1-deoxy-D-xylulose 5-phosphate synthase (EC 4.1.3.37), encoded by 763034.3.1659.peg or 763034.3.1914.peg.
- 1-deoxy-D-xylulose 5-phosphate + H+ + NADPH ⇌ 2-C-methyl-D-erythritol 4-phosphate + NADP+ in the cytosol. 1-deoxy-D-xylulose reductoisomerase, reversible (EC 1.1.1.267), encoded by g.3281.peg.718.
- 2-C-methyl-D-erythritol 4-phosphate + CTP + H+ → 4-(cytidine 5-diphospho)-2-C-methyl-D-erythritol + Diphosphate in the cytosol. 2-C-methyl-D-erythritol 4-phosphate cytidylyltransferase (EC 2.7.7.60), encoded by g.3281.peg.1710.
- 4-(cytidine 5-diphospho)-2-C-methyl-D-erythritol + ATP → 2-phospho-4-(cytidine 5-diphospho)-2-C-methyl-D-erythritol + ADP + H+ in the cytosol. 4-(cytidine 5-diphospho)-2-C-methyl-D-erythritol kinase (EC 2.7.1.148), encoded by g.3281.peg.3135.
- 2-phospho-4-(cytidine 5-diphospho)-2-C-methyl-D-erythritol → 2-C-methyl-D-erythritol 2,4-cyclodiphosphate + CMP in the cytosol. 2-C-methyl-D-erythritol 2,4-cyclodiphosphate synthase (EC 4.6.1.12), encoded by g.3281.peg.1977.
- 2-C-methyl-D-erythritol 2,4-cyclodiphosphate + NADH → 1-hydroxy-2-methyl-2-(E)-butenyl 4-diphosphate + H2O + NAD+ in the cytosol. 2C-methyl-D-erythritol 2,4 cyclodiphosphate dehydratase (EC 1.17.7.1), encoded by g.3281.peg.1333.
- 1-hydroxy-2-methyl-2-(E)-butenyl 4-diphosphate + H+ + NADH → Dimethylallyl diphosphate + H2O + NAD+ in the cytosol. 1-hydroxy-2-methyl-2-(E)-butenyl 4-diphosphate reductase (dmpp) (EC 1.17.1.2), encoded by g.3281.peg.195.
- 1-hydroxy-2-methyl-2-(E)-butenyl 4-diphosphate + H+ + NADPH ⇌ Dimethylallyl diphosphate + H2O + NADP+ in the cytosol. 4-hydroxy-3-methylbut-2-enyl diphosphate reductase (NADP), reversible (EC 1.17.1.2), encoded by g.3281.peg.195.
- 1-hydroxy-2-methyl-2-(E)-butenyl 4-diphosphate + H+ + NADH → H2O + Isopentenyl diphosphate + NAD+ in the cytosol. 1-hydroxy-2-methyl-2-(E)-butenyl 4-diphosphate reductase (ipdp) (EC 1.17.1.2), encoded by g.3281.peg.195.
- 2-trans,6-trans,10-trans-geranylgeranyl diphosphate(3-) + Isopentenyl diphosphate → all-trans-Pentaprenyl diphosphate + Diphosphate in the cytosol. geranylgeranyltranstransferase (EC 2.5.1.81), encoded by g.3281.peg.3080 or g.3281.peg.224.
- Isopentenyl diphosphate + all-trans-Pentaprenyl diphosphate → all-trans-Hexaprenyl diphosphate + Diphosphate in the cytosol. trans-pentaprenyltranstransferase (EC 2.5.1.90), encoded by g.3281.peg.224 or g.3281.peg.3080.
- all-trans-Hexaprenyl diphosphate + Isopentenyl diphosphate → all-trans-Heptaprenyl diphosphate + Diphosphate in the cytosol. trans-hexaprenyltranstransferase (EC 2.5.1.30), encoded by g.3281.peg.3080 or g.3281.peg.224.
- all-trans-Heptaprenyl diphosphate + Isopentenyl diphosphate → all-trans-Octaprenyl diphosphate + Diphosphate in the cytosol. all-trans-Heptaprenyltransferase (EC 2.5.1.90), encoded by g.3281.peg.224 or g.3281.peg.3080.
- 1-hydroxy-2-methyl-2-(E)-butenyl 4-diphosphate + H+ + NADPH → H2O + Isopentenyl diphosphate + NADP+ in the cytosol. isopentenyl-diphosphateNAD(P)+ oxidoreductase (EC 1.17.1.2), encoded by g.3281.peg.195.

Genes: g.3281.peg.3135, g.3281.peg.195, g.3281.peg.718, 763034.3.1659.peg, 763034.3.1914.peg, g.3281.peg.3080, g.3281.peg.224, g.3281.peg.1333, g.3281.peg.1977, g.3281.peg.1710